Glycine cleavage in Kyrpidia tusciae DSM 2912

Genome GCF_000092905.1 (Bacilli); 5 of 5 orthologous groups present.

- GcvP1, Glycine cleavage system protein P (pyridoxal-binding), N-terminal domain (COG0403; EC 1.4.4.2): BTUS_RS03600 (WP_013074764.1, 451 aa)
  N(6)-[(R)-lipoyl]-L-lysyl-[glycine-cleavage complex H protein] + glycine + H(+) = N(6)-[(R)-S(8)-aminomethyldihydrolipoyl]-L-lysyl-[glycine-cleavage complex H protein] + CO2
- GcvP2, Glycine cleavage system protein P (pyridoxal-binding), C-terminal domain (COG1003; EC 1.4.4.2): BTUS_RS03605 (WP_041304870.1, 483 aa)
  N(6)-[(R)-lipoyl]-L-lysyl-[glycine-cleavage complex H protein] + glycine + H(+) = N(6)-[(R)-S(8)-aminomethyldihydrolipoyl]-L-lysyl-[glycine-cleavage complex H protein] + CO2
- GcvT, Glycine cleavage system protein T (aminomethyltransferase) (COG0404; EC 2.1.2.10): BTUS_RS03595 (WP_013074763.1, 376 aa), BTUS_RS11145 (WP_013076181.1, 380 aa)
  N(6)-[(R)-S(8)-aminomethyldihydrolipoyl]-L-lysyl-[protein] + (6S)-5,6,7,8-tetrahydrofolate = N(6)-[(R)-dihydrolipoyl]-L-lysyl-[protein] + (6R)-5,10-methylene-5,6,7,8-tetrahydrofolate + NH4(+)
- GcvH, Glycine cleavage system protein H (lipoate-binding) (COG0509): BTUS_RS08780 (WP_013075752.1, 127 aa), BTUS_RS12445 (WP_013076424.1, 141 aa), BTUS_RS12485 (WP_013076432.1, 157 aa), BTUS_RS12490 (WP_013076433.1, 144 aa)
- Lpd, Dihydrolipoyl dehydrogenase (COG1249; EC 1.8.1.4): BTUS_RS01580 (WP_013074379.1, 469 aa), BTUS_RS13535 (WP_013076635.1, 494 aa), BTUS_RS13955 (WP_013076713.1, 552 aa)
  N(6)-[(R)-dihydrolipoyl]-L-lysyl-[protein] + NAD(+) = N(6)-[(R)-lipoyl]-L-lysyl-[protein] + NADH + H(+)
